# Lipid metabolism

Organism: Beta vulgaris
Source: MapMan bin assignment (PLAZA 5.0)

Lipid metabolism > fatty acid biosynthesis (100):
EL10Ac1g00072, EL10Ac1g00197, EL10Ac1g00216, EL10Ac1g00534, EL10Ac1g00713, EL10Ac1g00814, EL10Ac1g00991, EL10Ac1g01247, EL10Ac1g01613, EL10Ac1g01671, EL10Ac1g01726, EL10Ac1g01743, EL10Ac2g02455, EL10Ac2g02572, EL10Ac2g03476, EL10Ac2g03604, EL10Ac2g03986, EL10Ac2g04569, EL10Ac2g04583, EL10Ac2g04754, EL10Ac2g04843, EL10Ac2g04844, EL10Ac2g04911, EL10Ac3g05006, EL10Ac3g05215,
EL10Ac3g05371, EL10Ac3g05460, EL10Ac3g05508, EL10Ac3g05761, EL10Ac3g06098, EL10Ac3g06101, EL10Ac3g06267, EL10Ac3g06767, EL10Ac3g06834, EL10Ac3g06922, EL10Ac3g07424, EL10Ac3g07459, EL10Ac4g07697, EL10Ac4g07844, EL10Ac4g08779, EL10Ac4g09243, EL10Ac4g10007, EL10Ac4g10027, EL10Ac4g10327, EL10Ac4g10330, EL10Ac4g10384, EL10Ac5g10479, EL10Ac5g11309, EL10Ac5g11675, EL10Ac5g12153,
EL10Ac5g13014, EL10Ac6g13226, EL10Ac6g13309, EL10Ac6g13436, EL10Ac6g13707, EL10Ac6g13851, EL10Ac6g13856, EL10Ac6g13914, EL10Ac6g14414, EL10Ac6g14435, EL10Ac6g15020, EL10Ac6g15209, EL10Ac7g15885, EL10Ac7g15913, EL10Ac7g15943, EL10Ac7g16234, EL10Ac7g16606, EL10Ac7g16902, EL10Ac7g17036, EL10Ac7g17118, EL10Ac7g17839, EL10Ac7g17893, EL10Ac8g18395, EL10Ac8g18551, EL10Ac8g18578,
EL10Ac8g19017, EL10Ac8g19477, EL10Ac8g19663, EL10Ac8g19852, EL10Ac8g20123, EL10Ac8g20149, EL10Ac8g20171, EL10Ac8g20259, EL10Ac8g20262, EL10Ac9g21000, EL10Ac9g21210, EL10Ac9g21474, EL10Ac9g21718, EL10Ac9g21902, EL10Ac9g21939, EL10Ac9g22056, EL10Ac9g22789, EL10As10g23971, EL10As12g24027, EL10As15g24119, EL10As1g23054, EL10As2g23207, EL10As2g23211, EL10As4g23463, EL10As5g23477

Lipid metabolism > glycerolipid biosynthesis (85):
EL10Ac8g19235, EL10Ac2g03525, EL10Ac2g04719, EL10Ac5g13022, EL10Ac6g15063, EL10As8g23913, EL10Ac2g03273, EL10Ac5g12040, EL10Ac2g02654, EL10Ac6g14726, EL10Ac4g09654, EL10Ac1g01762, EL10Ac3g07136, EL10Ac7g16508, EL10Ac1g00954, EL10Ac9g22730, EL10Ac8g20023, EL10Ac9g21270, EL10Ac3g05697, EL10Ac8g19138, EL10Ac8g20282, EL10Ac5g12011, EL10Ac6g15344, EL10Ac8g19139, EL10Ac1g01609,
EL10Ac9g20730, EL10Ac9g21101, EL10Ac9g22206, EL10Ac7g17651, EL10Ac2g03813, EL10Ac4g08941, EL10Ac7g16394, EL10Ac4g10267, EL10Ac9g21900, EL10Ac8g19511, EL10Ac2g02749, EL10Ac1g00441, EL10Ac4g07659, EL10Ac3g06235, EL10Ac1g00135, EL10Ac5g12694, EL10Ac9g21761, EL10Ac6g14719, EL10Ac9g21099, EL10Ac4g07683, EL10Ac6g14291, EL10Ac4g08525, EL10Ac2g02747, EL10Ac2g03909, EL10Ac8g18325,
EL10Ac3g05050, EL10Ac9g21959, EL10Ac5g11106, EL10Ac2g03699, EL10Ac3g05888, EL10Ac4g10071, EL10Ac5g12377, EL10Ac7g17627, EL10Ac3g07019, EL10Ac1g01518, EL10Ac5g12324, EL10Ac8g18257, EL10Ac4g10283, EL10Ac3g05833, EL10Ac3g06199, EL10Ac9g21100, EL10Ac8g18630, EL10Ac9g20991, EL10Ac8g19178, EL10Ac6g14292, EL10As5g23573, EL10Ac1g01504, EL10Ac5g11359, EL10Ac3g05834, EL10Ac5g12013,
EL10Ac5g11190, EL10Ac9g22644, EL10Ac8g18351, EL10Ac1g00404, EL10Ac8g19276, EL10Ac9g20983, EL10Ac4g07691, EL10Ac1g01446, EL10Ac4g10299, EL10Ac8g19016

Lipid metabolism > galactolipid and sulfolipid biosynthesis (11):
EL10Ac1g00519, EL10Ac1g01728, EL10Ac2g02466, EL10Ac2g03859, EL10Ac2g04871, EL10Ac3g05573, EL10Ac5g11512, EL10Ac5g11530, EL10Ac5g12969, EL10Ac7g17281, EL10Ac8g18777

Lipid metabolism > sphingolipid biosynthesis (23):
EL10Ac1g00233, EL10Ac1g00343, EL10Ac1g02184, EL10Ac2g03862, EL10Ac2g04006, EL10Ac2g04802, EL10Ac3g05121, EL10Ac3g05759, EL10Ac3g05869, EL10Ac3g06851, EL10Ac4g08627, EL10Ac4g09070, EL10Ac5g11331, EL10Ac5g12465, EL10Ac6g13194, EL10Ac6g14434, EL10Ac7g17650, EL10Ac8g18378, EL10Ac8g19526, EL10Ac8g19556, EL10Ac8g20232, EL10Ac8g20360, EL10Ac9g21103

Lipid metabolism > phytosterol biosynthesis (39):
EL10Ac3g06811, EL10Ac7g17647, EL10Ac5g12630, EL10Ac8g18747, EL10Ac8g18746, EL10Ac1g01563, EL10Ac2g04773, EL10Ac7g17798, EL10Ac8g18745, EL10Ac3g06810, EL10Ac7g16077, EL10Ac8g19728, EL10Ac8g18743, EL10Ac8g18737, EL10Ac4g09779, EL10Ac3g05125, EL10Ac4g09434, EL10Ac9g23016, EL10Ac3g06206, EL10Ac4g07648, EL10Ac3g06203, EL10Ac1g00722, EL10Ac3g06208, EL10Ac3g06012, EL10Ac5g11023,
EL10Ac4g09724, EL10Ac1g01557, EL10Ac2g04347, EL10Ac4g09783, EL10Ac8g18744, EL10Ac1g02330, EL10Ac3g06204, EL10Ac9g21970, EL10Ac9g22920, EL10Ac7g16996, EL10Ac2g04550, EL10Ac1g02080, EL10Ac7g18159, EL10Ac3g05124

Lipid metabolism > lipid A biosynthesis (6):
EL10Ac9g22808, EL10Ac8g19905, EL10Ac7g16768, EL10Ac2g02672, EL10Ac8g19307, EL10Ac4g07781

Lipid metabolism > lipid degradation (85):
EL10Ac5g10682, EL10Ac1g02015, EL10Ac5g12301, EL10Ac7g17472, EL10Ac3g07180, EL10Ac9g20961, EL10Ac9g20958, EL10Ac6g15737, EL10Ac9g22688, EL10As5g23504, EL10Ac7g18242, EL10Ac3g05915, EL10Ac7g15789, EL10Ac9g21895, EL10Ac5g12547, EL10Ac4g10219, EL10Ac1g02028, EL10Ac1g01668, EL10Ac4g07801, EL10Ac6g13334, EL10Ac1g00755, EL10Ac9g21913, EL10Ac5g12712, EL10Ac3g06654, EL10Ac6g15340,
EL10Ac8g20020, EL10Ac1g00959, EL10Ac5g10462, EL10Ac8g20295, EL10Ac8g20635, EL10Ac6g14954, EL10Ac7g15776, EL10Ac2g03471, EL10Ac9g22267, EL10Ac6g15077, EL10Ac7g17794, EL10Ac6g15739, EL10Ac8g20615, EL10As4g23460, EL10Ac6g14389, EL10Ac8g18284, EL10Ac1g00292, EL10Ac3g06663, EL10Ac3g07136, EL10Ac8g18665, EL10Ac9g20959, EL10Ac4g10224, EL10Ac6g15155, EL10Ac3g07476, EL10Ac4g09878,
EL10Ac8g18891, EL10Ac6g14027, EL10Ac7g16100, EL10Ac7g18093, EL10Ac5g10868, EL10Ac3g05454, EL10Ac9g21023, EL10Ac8g20465, EL10Ac4g10141, EL10Ac6g14376, EL10Ac2g02501, EL10Ac2g04224, EL10Ac8g20505, EL10Ac6g13536, EL10Ac7g16154, EL10Ac3g06630, EL10Ac8g20504, EL10Ac6g15372, EL10Ac5g11399, EL10Ac1g00677, EL10Ac6g15156, EL10Ac2g03416, EL10Ac8g19257, EL10Ac6g13564, EL10Ac8g20174,
EL10Ac2g03234, EL10Ac9g20983, EL10Ac8g20503, EL10Ac2g04581, EL10Ac9g22820, EL10Ac8g18902, EL10Ac9g20848, EL10Ac8g18444, EL10Ac8g18321, EL10Ac2g03250

Lipid metabolism > lipid trafficking (31):
EL10Ac7g17106, EL10Ac1g01006, EL10Ac2g03438, EL10Ac4g08600, EL10Ac4g09983, EL10Ac9g21576, EL10Ac9g22633, EL10Ac1g02167, EL10As1g23056, EL10Ac3g05098, EL10Ac7g16370, EL10Ac9g21027, EL10As8g23855, EL10Ac3g06238, EL10Ac4g08914, EL10Ac9g22660, EL10Ac7g16035, EL10Ac5g11750, EL10Ac9g22512, EL10Ac6g13113, EL10Ac4g08768, EL10Ac2g03351, EL10Ac6g14547, EL10Ac5g11228, EL10Ac9g21392,
EL10Ac2g03298, EL10Ac5g10963, EL10Ac7g17112, EL10Ac4g08912, EL10Ac4g07839, EL10Ac3g07152

Lipid metabolism > lipid droplet-associated activities (21):
EL10Ac1g01639 EL10Ac2g03209 EL10Ac2g03557 EL10Ac2g03961 EL10Ac2g04800 EL10Ac3g04951 EL10Ac3g05623 EL10Ac3g07222 EL10Ac3g07415 EL10Ac4g08986 EL10Ac4g09918 EL10Ac4g09964 EL10Ac5g10685 EL10Ac5g11243 EL10Ac5g11382 EL10Ac5g11773 EL10Ac6g13501 EL10Ac8g18898 EL10Ac8g19598 EL10Ac8g19857 EL10Ac8g19858

Identifier: 5
Child terms with annotated genes: Lipid metabolism > fatty acid biosynthesis (100); Lipid metabolism > glycerolipid biosynthesis (85); Lipid metabolism > galactolipid and sulfolipid biosynthesis (11); Lipid metabolism > sphingolipid biosynthesis (23); Lipid metabolism > phytosterol biosynthesis (39); Lipid metabolism > lipid A biosynthesis (6); Lipid metabolism > lipid degradation (85); Lipid metabolism > lipid trafficking (31); Lipid metabolism > lipid droplet-associated activities (21)
